Hexose metabolism in Halalkalibacter okhensis

Class: Carbohydrate metabolism. Proteins placed by automatic annotation (unreviewed entries).

Member: aldose 1-epimerase (EC 5.1.3.3). Genes: LQ50_17565 (A0A0B0IDZ5), LQ50_16905 (A0A0B0IGB2)
  alpha-D-glucose = beta-D-glucose [RHEA:10264]
